Organism: Miscanthus sinensis
Source: MapMan bin assignment (PLAZA 5.0)

Factor (4):
Misin11G262300, Misin12G260800, Misin18G108800, MisinT472200

Factor (2):
Misin18G248400, Misin19G242300

Factor (2):
MisinT403400, Misin16G205900

MapMan bin: Protein biosynthesis > ribosome biogenesis > small ribosomal subunit (SSU) > SSU processome > pre-40S ribosomal subunit nuclear assembly > MPP10 module
Identifier: 17.1.3.2.1.1
Parent bin: Protein biosynthesis > ribosome biogenesis > small ribosomal subunit (SSU) > SSU processome > pre-40S ribosomal subunit nuclear assembly
Child terms with annotated genes: Protein biosynthesis > ribosome biogenesis > small ribosomal subunit (SSU) > SSU processome > pre-40S ribosomal subunit nuclear assembly > MPP10 module > assembly factor (Imp3) (4); Protein biosynthesis > ribosome biogenesis > small ribosomal subunit (SSU) > SSU processome > pre-40S ribosomal subunit nuclear assembly > MPP10 module > assembly factor (Imp4) (2); Protein biosynthesis > ribosome biogenesis > small ribosomal subunit (SSU) > SSU processome > pre-40S ribosomal subunit nuclear assembly > MPP10 module > assembly factor (Mpp10) (2)
